Pathway: Tyrosine metabolism - Mycobacterium saskatchewanense
KEGG pathway msak00350
Organism: Mycobacterium saskatchewanense (Prokaryotes > Bacteria > Actinomycetota > Mycobacterium)
Derived from the reference map by orthology, which does not show that the pathway is active here.
Class: Metabolism > Amino acid metabolism

Reactions:
L-Tyrosine <=> 3-(4-Hydroxyphenyl)pyruvate. L-Tyrosine + 2-Oxoglutarate <=> 3-(4-Hydroxyphenyl)pyruvate + L-Glutamate (R00734, EC 2.6.1.9). Catalysed by histidinol-phosphate aminotransferase: hisC (MSAS_03760), pat_1 (MSAS_32110), pat_2 (MSAS_37520), MSAS_11990.
Homogentisate => 4-Maleylacetoacetate. Homogentisate + Oxygen <=> 4-Maleylacetoacetate (R02519, EC 1.13.11.5). Catalysed by homogentisate 1,2-dioxygenase: hmgA_2 (MSAS_50790), hmgA_1 (MSAS_17300).
3,4-Dihydroxyphenylacetaldehyde => 3,4-Dihydroxyphenylacetate. 3,4-Dihydroxyphenylacetaldehyde + NAD+ + H2O <=> 3,4-Dihydroxyphenylacetate + NADH + H+ (R03300, EC 1.2.1.39). Catalysed by phenylacetaldehyde dehydrogenase: MSAS_35380.
3,4-Dihydroxyphenylacetate => Homovanillate. S-Adenosyl-L-methionine + 3,4-Dihydroxyphenylacetate <=> S-Adenosyl-L-homocysteine + Homovanillate (R03304, EC 2.1.1.6). Catalysed by catechol O-methyltransferase: MSAS_04900.
Tyramine => 4-Hydroxyphenylacetaldehyde. Tyramine + H2O + Oxygen <=> 4-Hydroxyphenylacetaldehyde + Ammonia + Hydrogen peroxide (R02382, EC 1.4.3.4). Catalysed by monoamine oxidase: aofH (MSAS_50380), MSAS_21810.
4-Hydroxyphenylacetaldehyde <=> 4-Hydroxyphenylacetate. 4-Hydroxyphenylacetaldehyde + NAD+ + H2O <=> 4-Hydroxyphenylacetate + NADH + H+ (R02695, EC 1.2.1.39). Catalysed by phenylacetaldehyde dehydrogenase: MSAS_35380.
4-Hydroxyphenylacetate => 3,4-Dihydroxyphenylacetate. 4-Hydroxyphenylacetate + Oxygen + NADH + H+ <=> 3,4-Dihydroxyphenylacetate + NAD+ + H2O (R02698, EC 1.14.14.9). Catalysed by 4-hydroxyphenylacetate 3-monooxygenase: MSAS_12990.
2,4-Dihydroxyhept-2-enedioate => Succinate semialdehyde. Succinate semialdehyde + Pyruvate <=> 2,4-Dihydroxyhept-2-enedioate (R01647, EC 4.1.2.52). Catalysed by 4-hydroxy-2-oxoheptanedioate aldolase: MSAS_24810.
Succinate semialdehyde => Succinate. Succinate semialdehyde + NAD+ + H2O <=> Succinate + NADH + H+ (R00713, EC 1.2.1.16). Catalysed by succinate-semialdehyde dehydrogenase / glutarate-semialdehyde dehydrogenase: gabD2 (MSAS_05160), MSAS_11740, gabD1 (MSAS_38200).
Succinate semialdehyde => Succinate. Succinate semialdehyde + NADP+ + H2O <=> Succinate + NADPH + H+ (R00714, EC 1.2.1.16, 1.2.1.79). Catalysed by succinate-semialdehyde dehydrogenase / glutarate-semialdehyde dehydrogenase: gabD2, MSAS_11740, gabD1.
Dopamine => 3,4-Dihydroxyphenylacetaldehyde. Dopamine + H2O + Oxygen <=> 3,4-Dihydroxyphenylacetaldehyde + Ammonia + Hydrogen peroxide (R04300, EC 1.4.3.4). Catalysed by monoamine oxidase: aofH, MSAS_21810.
Dopamine => 3-Methoxytyramine. S-Adenosyl-L-methionine + Dopamine <=> S-Adenosyl-L-homocysteine + 3-Methoxytyramine (R04301, EC 2.1.1.6). Catalysed by catechol O-methyltransferase: MSAS_04900.
3-Methoxytyramine => 3-Methoxy-4-hydroxyphenylacetaldehyde. 3-Methoxytyramine + H2O + Oxygen <=> 3-Methoxy-4-hydroxyphenylacetaldehyde + Hydrogen peroxide + Ammonia (R04890, EC 1.4.3.4). Catalysed by monoamine oxidase: aofH, MSAS_21810.
L-Noradrenaline => 3,4-Dihydroxymandelaldehyde. L-Noradrenaline + H2O + Oxygen <=> 3,4-Dihydroxymandelaldehyde + Ammonia + Hydrogen peroxide (R02532, EC 1.4.3.4). Catalysed by monoamine oxidase: aofH, MSAS_21810.
3,4-Dihydroxymandelate <=> 3-Methoxy-4-hydroxymandelate. S-Adenosyl-L-methionine + 3,4-Dihydroxymandelate <=> S-Adenosyl-L-homocysteine + 3-Methoxy-4-hydroxymandelate (R04887, EC 2.1.1.6). Catalysed by catechol O-methyltransferase: MSAS_04900.
L-Noradrenaline => L-Normetanephrine. S-Adenosyl-L-methionine + L-Noradrenaline <=> S-Adenosyl-L-homocysteine + L-Normetanephrine (R02534, EC 2.1.1.6). Catalysed by catechol O-methyltransferase: MSAS_04900.
L-Normetanephrine => 3-Methoxy-4-hydroxyphenylglycolaldehyde. L-Normetanephrine + H2O + Oxygen <=> 3-Methoxy-4-hydroxyphenylglycolaldehyde + Ammonia + Hydrogen peroxide (R04893, EC 1.4.3.4). Catalysed by monoamine oxidase: aofH, MSAS_21810.
L-Adrenaline => 3,4-Dihydroxymandelaldehyde. L-Adrenaline + H2O + Oxygen <=> 3,4-Dihydroxymandelaldehyde + Methylamine + Hydrogen peroxide (R02919, EC 1.4.3.4). Catalysed by monoamine oxidase: aofH, MSAS_21810.
L-Adrenaline => L-Metanephrine. S-Adenosyl-L-methionine + L-Adrenaline <=> S-Adenosyl-L-homocysteine + L-Metanephrine (R02920, EC 2.1.1.6). Catalysed by catechol O-methyltransferase: MSAS_04900.
L-Metanephrine => 3-Methoxy-4-hydroxyphenylglycolaldehyde. L-Metanephrine + H2O + Oxygen <=> 3-Methoxy-4-hydroxyphenylglycolaldehyde + Hydrogen peroxide + Methylamine (R04894, EC 1.4.3.4). Catalysed by monoamine oxidase: aofH, MSAS_21810.
3-Hydroxyphenylacetate => 3,4-Dihydroxyphenylacetate. 3-Hydroxyphenylacetate + Oxygen + NADH + H+ <=> 3,4-Dihydroxyphenylacetate + NAD+ + H2O (R03299, EC 1.14.14.9). Catalysed by 4-hydroxyphenylacetate 3-monooxygenase: MSAS_12990.
3,4-Dihydroxyphenylethyleneglycol <=> 3,4-Dihydroxymandelaldehyde. 3,4-Dihydroxyphenylethyleneglycol + NAD+ <=> 3,4-Dihydroxymandelaldehyde + NADH + H+ (R04880, EC 1.1.1.1). Catalysed by S-(hydroxymethyl)glutathione dehydrogenase / alcohol dehydrogenase: adhB (MSAS_27710); alcohol dehydrogenase, propanol-preferring: adhA (MSAS_07320).
3,4-Dihydroxyphenylethyleneglycol => 3-Methoxy-4-hydroxyphenylethyleneglycol. S-Adenosyl-L-methionine + 3,4-Dihydroxyphenylethyleneglycol <=> S-Adenosyl-L-homocysteine + 3-Methoxy-4-hydroxyphenylethyleneglycol (R04881, EC 2.1.1.6). Catalysed by catechol O-methyltransferase: MSAS_04900.
